# Toll-like receptor signaling pathway - Nymphalis io (European peacock)
KEGG pathway niq04620
Organism: Nymphalis io (European peacock) (Eukaryotes > Animals > Insects > Lepidoptera)
Derived from the reference map by orthology, which does not show that the pathway is active here.
Only part of this genome's gene assignments is listed here.
Class: Organismal Systems > Immune system

## Interactions and regulation (reference wiring, genes placed by orthology)
- Key: -> activation, -| inhibition, => induced expression, =| repressed expression, --- binding, -+- dissociation, ..> indirect effect, -/- lost interaction, ... state change.
- Rac1/Mtl/RhoL -> Pi3K92E/Pi3K21B
- Pi3K92E/Pi3K21B -> Akt (indirect effect)
- Myd88 -> Traf6
- Traf6 -> Tak1
- Tak1 -> lic; Mkk4/hep (phosphorylation)
- Mkk4/hep phosphorylates bsk
- bsk phosphorylates Jra
- lic phosphorylates P38mapk
- P38mapk -> Jra
- tab1 --- Tak1
- Traf6 -> Tak1
- Dsor1 phosphorylates rl
- rl -> Jra

## Genes
- Pi3K92E (126769953): phosphatidylinositol 4,5-bisphosphate 3-kinase catalytic subunit delta isoform [K00922; EC 2.7.1.153]
- Pi3K21B (126771312): LOW QUALITY PROTEIN: phosphatidylinositol 3-kinase regulatory subunit alpha [K02649]
- Traf6 (126768147): TNF receptor-associated factor 4 [K03175; EC 2.3.2.27]
- Dsor1 (126773379): dual specificity mitogen-activated protein kinase kinase dSOR1 [K04368; EC 2.7.12.2]
- rl (126770209): mitogen-activated protein kinase 1 [K04371; EC 2.7.11.24]
- Rac1 (126770663): ras-related protein Rac1 [K04392]
- Mtl (126772734): ras-related C3 botulinum toxin substrate 1 [K04392]
- RhoL (126777005): ras-like GTP-binding protein RhoL [K04392]
- tab1 (126778196): TAK1-binding protein 1 [K04403]
- Tak1 (126771922): mitogen-activated protein kinase kinase kinase 7-like [K04427; EC 2.7.11.25]
- Mkk4 (126770720): dual specificity mitogen-activated protein kinase kinase 4-like [K04430; EC 2.7.12.2]
- hep (126777207): dual specificity mitogen-activated protein kinase kinase 7-like isoform X1 [K04431; EC 2.7.12.2]
- lic (126770737): dual specificity mitogen-activated protein kinase kinase 6 [K04432; EC 2.7.12.2]
- bsk (126771627): stress-activated protein kinase JNK isoform X1 [K04440; EC 2.7.11.24]
- P38mapk (126772588): mitogen-activated protein kinase p38b-like isoform X1 [K04441; EC 2.7.11.24]
- Jra (126775178): transcription factor AP-1 [K04448]
- Akt (126769411): RAC serine/threonine-protein kinase [K04456; EC 2.7.11.1]
- Myd88 (126770038): myeloid differentiation primary response protein MyD88 [K04729]
- cact (126771329): NF-kappa-B inhibitor cactus [K04734]
- 126776880: toll-interacting protein-like [K05402]
- IKKepsilon (126774776): inhibitor of nuclear factor kappa-B kinase subunit epsilon [K05410; EC 2.7.11.10]
